Organism: Streptomyces toyocaensis. Proteins placed by automatic annotation (unreviewed entries).

Sub-pathway: pyridoxine 5'-phosphate from D-erythrose 4-phosphate
Step 3 of 5: phosphoserine transaminase (EC 2.6.1.52). Genes: serC (BU52_08315, A0A081XV89)
  O-phospho-L-serine + 2-oxoglutarate = 3-phosphooxypyruvate + L-glutamate [RHEA:14329]
  4-(phosphooxy)-L-threonine + 2-oxoglutarate = (R)-3-hydroxy-2-oxo-4-phosphooxybutanoate + L-glutamate [RHEA:16573]

Pathway: pyridoxine 5'-phosphate biosynthesis (cofactor biosynthesis) in Streptomyces toyocaensis.
